One subsystem of 16bestgem Fistulifera solaris, a genome-scale metabolic model of Fistulifera solaris: 3 reactions and 38 genes.

1. Isopentenyl-diphosphate delta3-delta2-isomerase
   3-methylbut-3-en-1-yl diphosphate <=> prenyl diphosphate  (cytosol)
   Genes: FisN_21Hh247 and FisN_21Lh247

2. geranylgeranyl diphosphate synthase, type III
   prenyl diphosphate + 3-methylbut-3-en-1-yl diphosphate => geranyl diphosphate + diphosphate  (cytosol)
   Genes: (FisN_16Lh269 and FisN_16Hh269) or (FisN_7Hu028) or (FisN_22Hu160) or (FisN_1Lh033 and FisN_1Hh033) or (FisN_18Lh001 and FisN_18Hh001) or (FisN_25Lh184 and FisN_25Hh184) or (FisN_1Lh020 and FisN_1Hh020) or (FisN_12Hh035 and FisN_12Lh035) or (FisN_5Lh450 and FisN_5Hh450) or (FisN_3Lh582 and FisN_3Hh582) or (FisN_23Lh100 and FisN_23Hh100) or (FisN_21Hh247 and FisN_21Lh247) or (FisN_13Hh006 and FisN_13Lh006) or (FisN_14Hh119 and FisN_14Lh119) or (FisN_19Hh019 and FisN_19Lh019) or (FisN_1Lh637 and FisN_1Hh637) or (FisN_8Lh331 and FisN_8Hh331) or (FisN_5Hh165 and FisN_5Lh165) or (FisN_16Lh269 and FisN_21Hh269 and FisN_21Lh269 and FisN_16Hh269) or (FisN_18Hh211 and FisN_18Lh211) or (FisN_21Lh269 and FisN_21Hh269)

3. geranylgeranyl diphosphate synthase, type III
   geranyl diphosphate + 3-methylbut-3-en-1-yl diphosphate => (2E,6E)-farnesyl diphosphate + diphosphate  (cytosol)
   Genes: (FisN_23Lh100 and FisN_23Hh100) or (FisN_5Lh450 and FisN_5Hh450) or (FisN_12Hh035 and FisN_12Lh035) or (FisN_18Lh001 and FisN_18Hh001)

Genes: FisN_23Lh100, FisN_23Hh100, FisN_5Lh450, FisN_5Hh450, FisN_12Hh035, FisN_12Lh035, FisN_18Lh001, FisN_18Hh001, FisN_16Lh269, FisN_16Hh269, FisN_7Hu028, FisN_22Hu160, FisN_1Lh033, FisN_1Hh033, FisN_25Lh184, FisN_25Hh184, FisN_1Lh020, FisN_1Hh020, FisN_3Lh582, FisN_3Hh582, FisN_21Hh247, FisN_21Lh247, FisN_13Hh006, FisN_13Lh006, FisN_14Hh119, FisN_14Lh119, FisN_19Hh019, FisN_19Lh019, FisN_1Lh637, FisN_1Hh637, FisN_8Lh331, FisN_8Hh331, FisN_5Hh165, FisN_5Lh165, FisN_21Hh269, FisN_21Lh269, FisN_18Hh211, FisN_18Lh211

Subsystem: bisabolene biosynthesis (engineered)